3-deoxy-D-manno-octulosonate biosynthesis in Geoalkalibacter subterraneus

Class: Carbohydrate biosynthesis. Proteins placed by automatic annotation (unreviewed entries).

Sub-pathway: 3-deoxy-D-manno-octulosonate from D-ribulose 5-phosphate
Step 2 of 3: 3-deoxy-8-phosphooctulonate synthase (EC 2.5.1.55). Genes: kdsA (GSUB_11095, A0A0B5FFU4)
  D-arabinose 5-phosphate + phosphoenolpyruvate + H2O = 3-deoxy-alpha-D-manno-2-octulosonate-8-phosphate + phosphate [RHEA:14053]
